nucleotide metabolism > salvage > nucleoside kinases > thymidine kinase
Physcomitrium patens, MapMan bin assignment (MapMan 3, cosmoss V1.6)

Identifier: 23.3.2.3
Parent bin: nucleotide metabolism > salvage > nucleoside kinases

Genes assigned to this bin (3):
- Pp1s67_257V6.1
- Pp1s40_148V6.1
- Pp1s40_148V6.2
